Organism: Exophiala aquamarina CBS 119918. Proteins placed by automatic annotation (unreviewed entries).

Sub-pathway: acetoacetate and fumarate from L-phenylalanine
Step 6 of 6: fumarylacetoacetase (EC 3.7.1.2). Genes: A1O9_11052 (A0A072P1J5), A1O9_08732 (A0A072P4N5), A1O9_07975 (A0A072P8H3), A1O9_06836 (A0A072PA62), A1O9_05261 (A0A072PB82), A1O9_06334 (A0A072PGI5), A1O9_07500 (A0A072PK77), A1O9_03326 (A0A072PPG8), A1O9_00524 (A0A072PRP8), A1O9_03233 (A0A072Q188)
  4-fumarylacetoacetate + H2O = acetoacetate + fumarate + H(+) [RHEA:10244]

Not placed at a step:
Other members. Genes: A1O9_08984 (A0A072P4A6), A1O9_08731 (A0A072P716), A1O9_07977 (A0A072P955), A1O9_04551 (A0A072PVW1)

Pathway: L-phenylalanine degradation (amino-acid degradation) in Exophiala aquamarina CBS 119918.
